Organism: Fragaria vesca
Source: MapMan bin assignment (PLAZA 5.0)

Genes assigned to this bin (1):
- FvH4_4g06930

MapMan bin: Secondary metabolism > betaines > glycinebetaine biosynthesis > choline monooxygenase
Identifier: 9.3.1.1
Parent bin: Secondary metabolism > betaines > glycinebetaine biosynthesis
